Organism: Trinickia symbiotica. Proteins placed by automatic annotation (unreviewed entries).

Sub-pathway: AMP from IMP
Step 1 of 2: adenylosuccinate synthase (EC 6.3.4.4). Genes: purA (C0Z20_27425, A0A2N7WQP8)
  IMP + L-aspartate + GTP = N(6)-(1,2-dicarboxyethyl)-AMP + GDP + phosphate + 2 H(+) [RHEA:15753]
Step 2 of 2: adenylosuccinate lyase (EC 4.3.2.2). Genes: C0Z20_22860 (A0A2N7WYY2)
  (2S)-2-[5-amino-1-(5-phospho-beta-D-ribosyl)imidazole-4-carboxamido]succinate = 5-amino-1-(5-phospho-beta-D-ribosyl)imidazole-4-carboxamide + fumarate [RHEA:23920]
  N(6)-(1,2-dicarboxyethyl)-AMP = fumarate + AMP [RHEA:16853]

Pathway: AMP biosynthesis via de novo pathway (purine metabolism) in Trinickia symbiotica.
